Protein biosynthesis > aminoacyl-tRNA synthetase activities
Saccharum spontaneum, MapMan bin assignment (PLAZA 5.0)

Identifier: 17.2
Parent bin: Protein biosynthesis
Child terms with annotated genes: Protein biosynthesis > aminoacyl-tRNA synthetase activities > alanine-tRNA ligase (5); Protein biosynthesis > aminoacyl-tRNA synthetase activities > histidine-tRNA ligase (5); Protein biosynthesis > aminoacyl-tRNA synthetase activities > isoleucine-tRNA ligase (4); Protein biosynthesis > aminoacyl-tRNA synthetase activities > leucine-tRNA ligase (6); Protein biosynthesis > aminoacyl-tRNA synthetase activities > lysine-tRNA ligase (7); Protein biosynthesis > aminoacyl-tRNA synthetase activities > methionine-tRNA ligase (11); Protein biosynthesis > aminoacyl-tRNA synthetase activities > phenylalanine-tRNA ligase (8); Protein biosynthesis > aminoacyl-tRNA synthetase activities > phenylalanine-tRNA ligase heterodimer (8); Protein biosynthesis > aminoacyl-tRNA synthetase activities > proline-tRNA ligase (9); Protein biosynthesis > aminoacyl-tRNA synthetase activities > serine-tRNA ligase (4); Protein biosynthesis > aminoacyl-tRNA synthetase activities > threonine-tRNA ligase (6); Protein biosynthesis > aminoacyl-tRNA synthetase activities > arginine-tRNA ligase (4); Protein biosynthesis > aminoacyl-tRNA synthetase activities > tryptophan-tRNA ligase (11); Protein biosynthesis > aminoacyl-tRNA synthetase activities > tyrosine-tRNA ligase (11); Protein biosynthesis > aminoacyl-tRNA synthetase activities > valine-tRNA ligase (10); Protein biosynthesis > aminoacyl-tRNA synthetase activities > asparagine-tRNA ligase (4); Protein biosynthesis > aminoacyl-tRNA synthetase activities > aspartate-tRNA ligase (15); Protein biosynthesis > aminoacyl-tRNA synthetase activities > cysteine-tRNA ligase (10); Protein biosynthesis > aminoacyl-tRNA synthetase activities > glutamine-tRNA ligase (9); Protein biosynthesis > aminoacyl-tRNA synthetase activities > glutamate-tRNA ligase (7); Protein biosynthesis > aminoacyl-tRNA synthetase activities > glutamyl-tRNA-dependent amidotransferase complex (12); Protein biosynthesis > aminoacyl-tRNA synthetase activities > glycine-tRNA ligase (9)

Protein biosynthesis > aminoacyl-tRNA synthetase activities > alanine-tRNA ligase (5):
- Sspon.08G0010810-2B
- Sspon.08G0010810-1A
- Sspon.08G0010810-3C
- Sspon.02G0037150-2C
- Sspon.07G0037800-1D

Protein biosynthesis > aminoacyl-tRNA synthetase activities > histidine-tRNA ligase (5):
Sspon.07G0012950-1A Sspon.03G0022370-2B Sspon.07G0012950-4D Sspon.07G0012950-2B Sspon.03G0022370-1A

Protein biosynthesis > aminoacyl-tRNA synthetase activities > isoleucine-tRNA ligase (4):
Sspon.04G0011690-1T, Sspon.04G0011690-1A, Sspon.04G0022090-2C, Sspon.04G0022090-1B

Protein biosynthesis > aminoacyl-tRNA synthetase activities > leucine-tRNA ligase (6):
Sspon.03G0019100-2C, Sspon.03G0019110-2B, Sspon.03G0019120-3D, Sspon.05G0001560-1A, Sspon.05G0001560-2B, Sspon.05G0001560-3D

Protein biosynthesis > aminoacyl-tRNA synthetase activities > lysine-tRNA ligase (7):
Sspon.01G0022650-1A, Sspon.01G0022650-2B, Sspon.01G0022650-3D, Sspon.01G0032030-1A, Sspon.01G0032030-2B, Sspon.01G0032030-3D, Sspon.01G0047760-2D

Protein biosynthesis > aminoacyl-tRNA synthetase activities > methionine-tRNA ligase (11):
- Sspon.01G0017530-1A
- Sspon.01G0017530-2D
- Sspon.01G0036070-1B
- Sspon.01G0036070-2D
- Sspon.01G0036080-2D
- Sspon.03G0003720-1A
- Sspon.03G0003720-1P
- Sspon.03G0003720-2B
- Sspon.03G0003760-4D
- Sspon.04G0031440-1C
- Sspon.04G0031440-2D

Protein biosynthesis > aminoacyl-tRNA synthetase activities > phenylalanine-tRNA ligase (8):
Sspon.03G0006150-1A, Sspon.03G0006150-2B, Sspon.03G0007010-1A, Sspon.03G0007010-2B, Sspon.03G0007010-3C, Sspon.03G0007010-4D, Sspon.03G0033240-1B, Sspon.03G0033240-2C

Protein biosynthesis > aminoacyl-tRNA synthetase activities > phenylalanine-tRNA ligase heterodimer (8):
- Sspon.04G0002780-1A
- Sspon.04G0002780-2B
- Sspon.04G0022270-1B
- Sspon.04G0022270-2C
- Sspon.06G0001930-3D
- Sspon.07G0012880-1A
- Sspon.07G0012880-3D
- Sspon.07G0026380-1B

Protein biosynthesis > aminoacyl-tRNA synthetase activities > proline-tRNA ligase (9):
Sspon.02G0042180-1B, Sspon.02G0042180-1P, Sspon.02G0042180-2D, Sspon.06G0003740-1A, Sspon.06G0003740-1P, Sspon.06G0003740-2B, Sspon.06G0020430-1B, Sspon.06G0020430-2C, Sspon.06G0020430-3D

Protein biosynthesis > aminoacyl-tRNA synthetase activities > serine-tRNA ligase (4):
- Sspon.01G0005410-1A
- Sspon.01G0005410-3D
- Sspon.06G0017070-2D
- Sspon.06G0026160-1P

Protein biosynthesis > aminoacyl-tRNA synthetase activities > threonine-tRNA ligase (6):
- Sspon.01G0024710-1A
- Sspon.01G0024710-2B
- Sspon.01G0052620-1C
- Sspon.02G0034460-1B
- Sspon.02G0034460-2C
- Sspon.02G0034460-3D

Protein biosynthesis > aminoacyl-tRNA synthetase activities > arginine-tRNA ligase (4):
- Sspon.07G0012250-1A
- Sspon.07G0012250-1P
- Sspon.07G0012250-2B
- Sspon.07G0012250-3C

Protein biosynthesis > aminoacyl-tRNA synthetase activities > tryptophan-tRNA ligase (11):
- Sspon.02G0028120-1A
- Sspon.02G0028120-1P
- Sspon.02G0028120-2B
- Sspon.02G0028120-3C
- Sspon.02G0028120-4D
- Sspon.02G0059890-1D
- Sspon.03G0006690-1A
- Sspon.03G0006690-1P
- Sspon.03G0006690-2B
- Sspon.03G0006690-3C
- Sspon.03G0006690-4D

Protein biosynthesis > aminoacyl-tRNA synthetase activities > tyrosine-tRNA ligase (11):
Sspon.05G0009970-1A Sspon.05G0009970-2D Sspon.06G0011250-1A Sspon.06G0011250-1P Sspon.06G0011250-1T Sspon.06G0011250-2B Sspon.06G0023950-1P Sspon.06G0023950-2C Sspon.06G0023950-3D Sspon.07G0021400-1B Sspon.07G0030150-1C

Protein biosynthesis > aminoacyl-tRNA synthetase activities > valine-tRNA ligase (10):
Sspon.01G0055290-1C, Sspon.02G0042240-1B, Sspon.02G0042240-2C, Sspon.02G0042240-3D, Sspon.06G0010060-1A, Sspon.06G0010530-1A, Sspon.06G0010530-2B, Sspon.06G0010530-3C, Sspon.06G0010530-4D, Sspon.06G0034230-1D

Protein biosynthesis > aminoacyl-tRNA synthetase activities > asparagine-tRNA ligase (4):
- Sspon.02G0035730-2C
- Sspon.02G0035730-3D
- Sspon.03G0033880-1B
- Sspon.02G0035730-1B

Protein biosynthesis > aminoacyl-tRNA synthetase activities > aspartate-tRNA ligase (15):
Sspon.03G0020740-2C Sspon.03G0020750-1A Sspon.03G0024450-1A Sspon.03G0024450-1P Sspon.03G0024450-1T Sspon.03G0024450-2B Sspon.03G0024450-3C Sspon.03G0024450-4D Sspon.03G0024490-2D Sspon.03G0047400-1D Sspon.04G0012350-2C Sspon.04G0012350-3D Sspon.04G0018620-1A Sspon.04G0018620-1P Sspon.04G0018620-2D

Protein biosynthesis > aminoacyl-tRNA synthetase activities > cysteine-tRNA ligase (10):
Sspon.01G0002490-1A Sspon.01G0002490-1T Sspon.01G0002490-3D Sspon.01G0050710-1C Sspon.02G0008180-1A Sspon.02G0008180-1P Sspon.02G0008180-1T Sspon.02G0008180-2B Sspon.07G0000980-1A Sspon.07G0035840-1D

Protein biosynthesis > aminoacyl-tRNA synthetase activities > glutamine-tRNA ligase (9):
Sspon.03G0036610-2D, Sspon.07G0025670-2C, Sspon.03G0036610-1B, Sspon.03G0022530-3C, Sspon.03G0022530-1P, Sspon.03G0022530-2B, Sspon.03G0022530-1A, Sspon.03G0022530-4D, Sspon.07G0025670-1B

Protein biosynthesis > aminoacyl-tRNA synthetase activities > glutamate-tRNA ligase (7):
Sspon.01G0002360-2B Sspon.01G0041830-2C Sspon.01G0041830-1B Sspon.04G0029570-1B Sspon.04G0029570-2C Sspon.01G0002360-1A Sspon.04G0029570-1T

Protein biosynthesis > aminoacyl-tRNA synthetase activities > glutamyl-tRNA-dependent amidotransferase complex (12):
Sspon.01G0024310-1A, Sspon.01G0024310-1P, Sspon.01G0024310-2B, Sspon.01G0024310-3C, Sspon.01G0024310-4D, Sspon.05G0022380-1P, Sspon.05G0022380-2D, Sspon.05G0022390-1B, Sspon.06G0015180-1A, Sspon.06G0015180-1P, Sspon.06G0015180-2B, Sspon.06G0015180-3D

Protein biosynthesis > aminoacyl-tRNA synthetase activities > glycine-tRNA ligase (9):
Sspon.06G0002990-3C, Sspon.05G0012390-2B, Sspon.05G0012390-1P, Sspon.05G0012390-4D, Sspon.06G0002990-1A, Sspon.06G0002990-1P, Sspon.06G0003050-2D, Sspon.06G0002990-2B, Sspon.05G0012390-1A
